# Butanoate metabolism - Marvinbryantia formatexigens
KEGG pathway mfor00650
Organism: Marvinbryantia formatexigens (Prokaryotes > Bacteria > Clostridia > Marvinbryantia)
Projected from a reference pathway through KEGG orthologs, so not all of it need apply to this organism.
Only part of this genome's gene assignments is listed here.
Class: Metabolism > Carbohydrate metabolism

[Reactions]
* 4-Aminobutanoate <=> Succinate semialdehyde. 4-Aminobutanoate + 2-Oxoglutarate <=> Succinate semialdehyde + L-Glutamate (R01648, EC 2.6.1.19). Catalysed by 4-aminobutyrate aminotransferase: NQ534_06630.
* Pyruvate => (S)-2-Acetolactate. (S)-2-Acetolactate + CO2 <=> 2 Pyruvate (R00226, EC 2.2.1.6). Catalysed by acetolactate synthase I/II/III large subunit: ilvB (NQ534_01520), ilvB (NQ534_20200); acetolactate synthase I/III small subunit: ilvN (NQ534_01515), ilvN (NQ534_18255).
* Pyruvate => Acetyl-CoA. 2 Reduced ferredoxin + Acetyl-CoA + CO2 + 2 H+ <=> 2 Oxidized ferredoxin + Pyruvate + CoA (R01196, EC 1.2.7.1). Catalysed by pyruvate-ferredoxin/flavodoxin oxidoreductase: nifJ (NQ534_15310).
* Butanal => Butanoyl-CoA. Butanal + CoA + NAD+ <=> Butanoyl-CoA + NADH + H+ (R01172, EC 1.2.1.10). Catalysed by acetaldehyde dehydrogenase (acetylating): NQ534_11015.
* Glutaconyl-1-CoA => Crotonoyl-CoA. Glutaconyl-1-CoA <=> Crotonoyl-CoA + CO2 (R03028, EC 1.3.8.6, 7.2.4.5). Catalysed by carboxybiotin decarboxylase: NQ534_02980, NQ534_17120; glutaconyl-CoA/methylmalonyl-CoA decarboxylase subunit gamma: NQ534_02985.
